A KEGG organism pathway
Organism: Epargyreus clarus (Eukaryotes > Animals > Insects > Lepidoptera)
The steps and any description are KEGG's general ones. This genome's genes are matched to them by orthology.
Only part of this genome's gene assignments is listed here.

[Reaction sequence 1 (genes listed for only part of it)]
(1) 2,22,25-Trideoxyecdysone <=> 2,22-Dideoxyecdysone (R08133, EC 1.14.-.-). Catalysed by ecdysteroid 25-hydroxylase: phtm (140753054).
(2) 2,22-Dideoxyecdysone => 2-Deoxyecdysone. 2,22-Dideoxyecdysone + Oxygen + 2 Reduced adrenal ferredoxin + 2 H+ <=> 2-Deoxyecdysone + 2 Oxidized adrenal ferredoxin + H2O (R08134, EC 1.14.15.44). Catalysed by 3-dehydro-2,22-dideoxyecdysone 22-hydroxylase: dib (140750694).
(3) 2-Deoxyecdysone => Ecdysone. Reaction R08135.
(4) Ecdysone => 20-Hydroxyecdysone. Ecdysone + Reduced acceptor + Oxygen <=> 20-Hydroxyecdysone + Acceptor + H2O (R02374, EC 1.14.99.22). Catalysed by ecdysone 20-monooxygenase: shd (140745426).

[Further reactions]
(2E,6E)-Farnesol => 2-trans,6-trans-Farnesal. (2E,6E)-Farnesol + NADP+ <=> 2-trans,6-trans-Farnesal + NADPH + H+ (R03264, EC 1.1.1.216). Catalysed by NADP+-dependent farnesol dehydrogenase: 140746351.
20-Hydroxyecdysone <=> 20,26-Dihydroxyecdysone (R08143, EC 1.14.-.-). Catalysed by 26-hydroxylase: Cyp18a1 (140753053).
Cholesterol => 7-Dehydrocholesterol. Cholesterol + Oxygen + NADH + H+ <=> 7-Dehydrocholesterol + NAD+ + 2 H2O (R11007, EC 1.14.19.21). Catalysed by cholesterol 7-desaturase: nvd (140755526).
7-Dehydrocholesterol <=> 14alpha-Hydroxy-5beta-cholest-7-ene-3,6-dione (R08132). Catalysed by cytochrome P450 family 307 subfamily A: Cyp307a1 (140755456).
14alpha-Hydroxy-5beta-cholest-7-ene-3,6-dione <=> 2,22-Dideoxy-3-dehydroecdysone (R08136, EC 1.14.-.-). Catalysed by ecdysteroid 25-hydroxylase: phtm.
2,22-Dideoxy-3-dehydroecdysone => 3-Dehydro-2-deoxyecdysone. 2,22-Dideoxy-3-dehydroecdysone + Oxygen + 2 Reduced adrenal ferredoxin + 2 H+ <=> 3-Dehydro-2-deoxyecdysone + 2 Oxidized adrenal ferredoxin + H2O (R08138, EC 1.14.15.44). Catalysed by 3-dehydro-2,22-dideoxyecdysone 22-hydroxylase: dib.
Cholesterol => 7-Dehydrocholesterol. Cholesterol + Oxygen + NADPH + H+ <=> 7-Dehydrocholesterol + NADP+ + 2 H2O (R11008, EC 1.14.19.21). Catalysed by cholesterol 7-desaturase: nvd.

This pathway is Insect hormone biosynthesis - Epargyreus clarus.
KEGG pathway eclr00981
Class: Metabolism > Metabolism of terpenoids and polyketides

[Modules complete in this genome]
Juvenile hormone biosynthesis, insects, farnesyl-PP => juvenile hormone III (M01047)
